A KEGG organism pathway
Organism: Hoylesella saccharolytica JCM 17484 (Prokaryotes > Bacteria > Bacteroidota > Bacteroidales)
Derived from the reference map by orthology, which does not show that the pathway is active here.
Only part of this genome's gene assignments is listed here.

[Reactions]
  Orotate + 5-Phospho-alpha-D-ribose 1-diphosphate <=> Orotidine 5'-phosphate. Orotidine 5'-phosphate + Diphosphate <=> Orotate + 5-Phospho-alpha-D-ribose 1-diphosphate (R01870, EC 2.4.2.10). Catalysed by orotate phosphoribosyltransferase: pyrE (JCM17484A_06250).

Name of this pathway: Pyrimidine metabolism - Hoylesella saccharolytica JCM 17484
KEGG pathway hsac00240
Class: Metabolism > Nucleotide metabolism
